# hormone metabolism > brassinosteroid > synthesis-degradation > sterols > CYP51

Organism: Physcomitrium patens
Source: MapMan bin assignment (MapMan 3, cosmoss V1.6)

Genes assigned to this bin (1):
- Pp1s114_14V6.1

Identifier: 17.3.1.2.3
Parent bin: hormone metabolism > brassinosteroid > synthesis-degradation > sterols
